# Cytoskeleton > microtubular network > microtubule Tubulin heterodimer formation > gamma-Tubulin ring complex (gamma-TuRC) > GCP3 component

Organism: Ostreococcus lucimarinus
Source: MapMan bin assignment (Mercator4 X4, Ensembl Plants 39)

Genes assigned to this bin (1):
- OSTLU_31283 (hypothetical protein)

Identifier: 20.1.2.1.3
Parent bin: Cytoskeleton > microtubular network > microtubule Tubulin heterodimer formation > gamma-Tubulin ring complex (gamma-TuRC)
